Porphyrin metabolism - Candidatus Electrothrix aestuarii
KEGG pathway eaj00860
Organism: Candidatus Electrothrix aestuarii (Prokaryotes > Bacteria > Thermodesulfobacteriota > Electrothrix)
Derived from the reference map by orthology, which does not show that the pathway is active here.
Only part of this genome's gene assignments is listed here.
Class: Metabolism > Metabolism of cofactors and vitamins

## Cobalamin biosynthesis, cobyrinate a,c-diamide => cobalamin (module M00122, complete in this genome)
1. Cob(II)yrinate a,c diamide => Adenosyl cobyrinate a,c diamide. 2 ATP + 2 Cob(II)yrinate a,c diamide + [Reduced NADPH---hemoprotein reductase] <=> 2 Triphosphate + 2 Adenosyl cobyrinate a,c diamide + [Oxidized NADPH---hemoprotein reductase] (R12184, EC 2.5.1.17). Catalysed by cob(I)alamin adenosyltransferase: cobO (Q3M24_07175).
2. Adenosyl cobyrinate a,c diamide => Adenosyl cobyrinate hexaamide. Reaction R05225.
3. Adenosyl cobyrinate hexaamide => Adenosyl cobinamide. ATP + Adenosyl cobyrinate hexaamide + (R)-1-Aminopropan-2-ol <=> ADP + Orthophosphate + Adenosyl cobinamide (R07302, EC 6.3.1.10). Catalysed by adenosylcobinamide-phosphate synthase: cbiB (Q3M24_18810).
4. Adenosyl cobinamide => Adenosyl cobinamide phosphate. Adenosyl cobinamide + ATP <=> Adenosyl cobinamide phosphate + ADP (R05221, EC 2.7.1.156). Catalysed by adenosylcobinamide kinase / adenosylcobinamide-phosphate guanylyltransferase: cobU (Q3M24_11665). Alternatively: Adenosyl cobinamide + GTP <=> Adenosyl cobinamide phosphate + GDP (R06558, EC 2.7.1.156). Catalysed by adenosylcobinamide kinase / adenosylcobinamide-phosphate guanylyltransferase: cobU.
Alternative to steps 3-4: Adenosyl cobyrinate hexaamide => Adenosyl cobinamide phosphate. Adenosyl cobyrinate hexaamide + D-1-Aminopropan-2-ol O-phosphate + ATP <=> Adenosyl cobinamide phosphate + ADP + Orthophosphate (R06529, EC 6.3.1.10). Catalysed by adenosylcobinamide-phosphate synthase: cbiB.
5. Adenosyl cobinamide phosphate => Adenosine-GDP-cobinamide. Adenosyl cobinamide phosphate + GTP <=> Adenosine-GDP-cobinamide + Diphosphate (R05222, EC 2.7.7.62). Catalysed by adenosylcobinamide kinase / adenosylcobinamide-phosphate guanylyltransferase: cobU.
6. New starting compound: Dimethylbenzimidazole => N1-(5-Phospho-alpha-D-ribosyl)-5,6-dimethylbenzimidazole. Nicotinate D-ribonucleotide + Dimethylbenzimidazole <=> Nicotinate + N1-(5-Phospho-alpha-D-ribosyl)-5,6-dimethylbenzimidazole + H+ (R04148, EC 2.4.2.21). Catalysed by nicotinate-nucleotide--dimethylbenzimidazole phosphoribosyltransferase: cobT (Q3M24_11660).
7. N1-(5-Phospho-alpha-D-ribosyl)-5,6-dimethylbenzimidazole => alpha-Ribazole. Reaction R04594.
8. Adenosine-GDP-cobinamide + alpha-Ribazole => Cobamide coenzyme. Cobamide coenzyme + GMP <=> Adenosine-GDP-cobinamide + alpha-Ribazole (R05223, EC 2.7.8.26). Catalysed by adenosylcobinamide-GDP ribazoletransferase: cobS (Q3M24_11655).

## Cobalamin biosynthesis, anaerobic, uroporphyrinogen III => sirohydrochlorin => cobyrinate a,c-diamide (module M00924, partly present)
1. Uroporphyrinogen III => Precorrin 2. 2 S-Adenosyl-L-methionine + Uroporphyrinogen III <=> 2 S-Adenosyl-L-homocysteine + Precorrin 2 (R03194, EC 2.1.1.107). Catalysed by uroporphyrinogen III methyltransferase / synthase: cobA (Q3M24_10490).
2. Precorrin 2 => Sirohydrochlorin. Reaction R03947.
3. Sirohydrochlorin => Cobalt-sirohydrochlorin. Sirohydrochlorin + Cobalt ion <=> Cobalt-sirohydrochlorin + 2 H+ (R05807, EC 4.99.1.3). Catalysed by sirohydrochlorin cobaltochelatase: Q3M24_10805.
4. Cobalt-sirohydrochlorin => Cobalt-factor III. Cobalt-sirohydrochlorin + S-Adenosyl-L-methionine <=> Cobalt-factor III + S-Adenosyl-L-homocysteine (R05808, EC 2.1.1.151). Catalysed by precorrin-2/cobalt-factor-2 C20-methyltransferase: cobI (Q3M24_17815).
5. Cobalt-factor III => Cobalt-precorrin 4. S-Adenosyl-L-methionine + Cobalt-factor III + Reduced acceptor <=> S-Adenosyl-L-homocysteine + Cobalt-precorrin 4 + Acceptor (R11580, EC 2.1.1.272). Catalysed by precorrin-3B C17-methyltransferase / cobalt-factor III methyltransferase: cobJ (Q3M24_13830).
6. Cobalt-precorrin 4 => Cobalt-precorrin 5A. Cobalt-precorrin 4 + S-Adenosyl-L-methionine <=> Cobalt-precorrin 5A + S-Adenosyl-L-homocysteine (R05810, EC 2.1.1.271). Catalysed by precorrin-4/cobalt-precorrin-4 C11-methyltransferase: cobM (Q3M24_17820).
7. Cobalt-precorrin 5A => Cobalt-precorrin 5B. Cobalt-precorrin 5A + H2O <=> Cobalt-precorrin 5B + Acetaldehyde (R07772, EC 3.7.1.12). Catalysed by cobalt-precorrin 5A hydrolase: Q3M24_13105.
8. Cobalt-precorrin 5B => Cobalt-precorrin 6. Cobalt-precorrin 5B + S-Adenosyl-L-methionine <=> Cobalt-precorrin 6 + S-Adenosyl-L-homocysteine (R07773, EC 2.1.1.195). Catalysed by cobalt-precorrin-5B (C1)-methyltransferase: cbiD (Q3M24_15320).
9. Cobalt-precorrin 6 => Cobalt-dihydro-precorrin 6. Reaction R05812.
10. Cobalt-dihydro-precorrin 6 => Cobalt-precorrin 7. Cobalt-dihydro-precorrin 6 + S-Adenosyl-L-methionine <=> Cobalt-precorrin 7 + S-Adenosyl-L-homocysteine + CO2 (R07774, EC 2.1.1.196). Catalysed by precorrin-6B C5,15-methyltransferase / cobalt-precorrin-6B C5,C15-methyltransferase: cbiE (Q3M24_17810).
11. Cobalt-precorrin 7 => Cobalt-precorrin 8. Cobalt-precorrin 7 + S-Adenosyl-L-methionine <=> Cobalt-precorrin 8 + S-Adenosyl-L-homocysteine (R07775, EC 2.1.1.289). Catalysed by precorrin-6B C5,15-methyltransferase / cobalt-precorrin-6B C5,C15-methyltransferase: cbiE.
12. Cobalt-precorrin 8 => Cobyrinate. Reaction R05814.
13. Cobyrinate => Cob(II)yrinate a,c diamide. Cobyrinate + 2 L-Glutamine + 2 ATP + 2 H2O <=> Cob(II)yrinate a,c diamide + 2 L-Glutamate + 2 ADP + 2 Orthophosphate (R05815, EC 6.3.5.11). Catalysed by cobyrinic acid a,c-diamide synthase: Q3M24_03720, Q3M24_04600.

## Heme biosynthesis, plants and bacteria, glutamate => heme (module M00121, partly present)
1. L-Glutamate => L-Glutamyl-tRNA(Glu). tRNA(Glu) + L-Glutamate + ATP <=> L-Glutamyl-tRNA(Glu) + Diphosphate + AMP (R05578, EC 6.1.1.17). Catalysed by glutamyl-tRNA synthetase: gltX (Q3M24_21810).
2. L-Glutamyl-tRNA(Glu) => (S)-4-Amino-5-oxopentanoate. L-Glutamyl-tRNA(Glu) + NADPH + H+ <=> (S)-4-Amino-5-oxopentanoate + tRNA(Glu) + NADP+ (R04109, EC 1.2.1.70). Catalysed by glutamyl-tRNA reductase: hemA (Q3M24_04565).
3. (S)-4-Amino-5-oxopentanoate => 5-Aminolevulinate. Reaction R02272.
4. 5-Aminolevulinate => Porphobilinogen. 2 5-Aminolevulinate <=> Porphobilinogen + 2 H2O (R00036, EC 4.2.1.24). Catalysed by porphobilinogen synthase: hemB (Q3M24_01915).
5. Porphobilinogen => Hydroxymethylbilane. 4 Porphobilinogen + H2O <=> Hydroxymethylbilane + 4 Ammonia (R00084, EC 2.5.1.61). Catalysed by hydroxymethylbilane synthase: hemC (Q3M24_10505).
6. Hydroxymethylbilane => Uroporphyrinogen III. Hydroxymethylbilane <=> Uroporphyrinogen III + H2O (R03165, EC 4.2.1.75). Catalysed by uroporphyrinogen III methyltransferase / synthase: cobA.
7. Uroporphyrinogen III => Coproporphyrinogen III. Uroporphyrinogen III <=> Coproporphyrinogen III + 4 CO2 (R03197, EC 4.1.1.37). Catalysed by uroporphyrinogen decarboxylase: hemE (Q3M24_21225).
8. Coproporphyrinogen III => Protoporphyrinogen IX. Reaction R03220 or R06895.
9. Protoporphyrinogen IX => Protoporphyrin. Protoporphyrinogen IX + 3 Oxygen <=> Protoporphyrin + 3 Hydrogen peroxide (R03222, EC 1.3.3.4). Catalysed by protoporphyrinogen/coproporphyrinogen III oxidase: hemG (Q3M24_04175).
10. Protoporphyrin => Heme. Protoporphyrin + Fe2+ <=> Heme + 2 H+ (R00310, EC 4.98.1.1). Catalysed by protoporphyrin/coproporphyrin ferrochelatase: hemH (Q3M24_08060).

## Heme biosynthesis, bacteria, glutamyl-tRNA => coproporphyrin III => heme (module M00926, partly present)
1. L-Glutamyl-tRNA(Glu) => (S)-4-Amino-5-oxopentanoate. Reaction R04109 (hemA), as in step 2 of module M00121.
2. (S)-4-Amino-5-oxopentanoate => 5-Aminolevulinate. Reaction R02272.
3. 5-Aminolevulinate => Porphobilinogen. Reaction R00036 (hemB), as in step 4 of module M00121.
4. Porphobilinogen => Hydroxymethylbilane. Reaction R00084 (hemC), as in step 5 of module M00121.
5. Hydroxymethylbilane => Uroporphyrinogen III. Reaction R03165 (cobA), as in step 6 of module M00121.
6. Uroporphyrinogen III => Coproporphyrinogen III. Reaction R03197 (hemE), as in step 7 of module M00121.
7. Coproporphyrinogen III => Coproporphyrin III. Coproporphyrinogen III + 3 Oxygen <=> Coproporphyrin III + 3 Hydrogen peroxide (R04178, EC 1.3.3.15). Catalysed by protoporphyrinogen/coproporphyrinogen III oxidase: hemG.
8. Coproporphyrin III => Fe-coproporphyrin III. Fe-coproporphyrin III + 2 H+ <=> Coproporphyrin III + Fe2+ (R11329, EC 4.99.1.9). Catalysed by protoporphyrin/coproporphyrin ferrochelatase: hemH.
9. Fe-coproporphyrin III => Heme. Reaction R11522.

## Cobalamin biosynthesis, aerobic, uroporphyrinogen III => precorrin 2 => cobyrinate a,c-diamide (module M00925, partly present)
1. Uroporphyrinogen III => Precorrin 2. Reaction R03194 (cobA), as in step 1 of module M00924.
2. Precorrin 2 => Precorrin 3A. S-Adenosyl-L-methionine + Precorrin 2 <=> S-Adenosyl-L-homocysteine + Precorrin 3A + H+ (R03948, EC 2.1.1.130). Catalysed by precorrin-2/cobalt-factor-2 C20-methyltransferase: cobI.
3. Precorrin 3A => Precorrin 3B. Reaction R05217.
4. Precorrin 3B => Precorrin 4. S-Adenosyl-L-methionine + Precorrin 3B <=> S-Adenosyl-L-homocysteine + Precorrin 4 (R05180, EC 2.1.1.131). Catalysed by precorrin-3B C17-methyltransferase / cobalt-factor III methyltransferase: cobJ.
5. Precorrin 4 => Precorrin 5. S-Adenosyl-L-methionine + Precorrin 4 <=> S-Adenosyl-L-homocysteine + Precorrin 5 (R05181, EC 2.1.1.133). Catalysed by precorrin-4/cobalt-precorrin-4 C11-methyltransferase: cobM.
6. Precorrin 5 => Precorrin 6X. Reaction R05219.
7. Precorrin 6X => Precorrin 6Y. Reaction R05150.
8. Precorrin 6Y => Precorrin 8X. 2 S-Adenosyl-L-methionine + Precorrin 6Y <=> 2 S-Adenosyl-L-homocysteine + Precorrin 8X + CO2 (R05149, EC 2.1.1.132). Catalysed by precorrin-6B C5,15-methyltransferase / cobalt-precorrin-6B C5,C15-methyltransferase: cbiE.
9. Precorrin 8X => Hydrogenobyrinate. Reaction R05177.
10. Hydrogenobyrinate => Hydrogenobyrinate a,c diamide. Hydrogenobyrinate + 2 L-Glutamine + 2 ATP + 2 H2O <=> Hydrogenobyrinate a,c diamide + 2 Orthophosphate + 2 L-Glutamate + 2 ADP (R05224, EC 6.3.5.9). Catalysed by cobyrinic acid a,c-diamide synthase: Q3M24_03720, Q3M24_04600.
11. Hydrogenobyrinate a,c diamide => Cob(II)yrinate a,c diamide. Reaction R05227.

## Heme biosynthesis, archaea, siroheme => heme (module M00847, partly present)
1. Siroheme => 12,18-Didecarboxysiroheme. Reaction R12000.
2. 12,18-Didecarboxysiroheme <=> Fe-coproporphyrin III (R12001). Catalysed by Fe-coproporphyrin III synthase: Q3M24_12615.
3. Fe-coproporphyrin III => Heme. Fe-coproporphyrin III + 2 S-Adenosyl-L-methionine <=> Heme + 2 CO2 + 2 5'-Deoxyadenosine + 2 L-Methionine (R12002, EC 1.3.98.6). Catalysed by AdoMet-dependent heme synthase: Q3M24_21230.

## Further reactions
Cob(I)yrinate a,c diamide => Adenosyl cobyrinate a,c diamide. Cob(I)yrinate a,c diamide + ATP <=> Adenosyl cobyrinate a,c diamide + Triphosphate (R05220, EC 2.5.1.17). Catalysed by cob(I)alamin adenosyltransferase: cobO.
Uroporphyrinogen I => Coproporphyrinogen I. Uroporphyrinogen I <=> Coproporphyrinogen I + 4 CO2 (R04972, EC 4.1.1.37). Catalysed by uroporphyrinogen decarboxylase: hemE.
Cob(I)alamin => Cobamide coenzyme. ATP + Cob(I)alamin <=> Triphosphate + Cobamide coenzyme (R01492, EC 2.5.1.17). Catalysed by cob(I)alamin adenosyltransferase: cobO.
Cobinamide => Adenosyl cobinamide. ATP + Cobinamide <=> Triphosphate + Adenosyl cobinamide (R07268, EC 2.5.1.17). Catalysed by cob(I)alamin adenosyltransferase: cobO.
Aminoimidazole ribotide => 5-Hydroxybenzimidazole. Aminoimidazole ribotide + S-Adenosyl-L-methionine + Reduced acceptor <=> 5-Hydroxybenzimidazole + 5'-Deoxyadenosine + L-Methionine + Formate + Ammonia + Orthophosphate + Acceptor (R11919, EC 4.1.99.23). Catalysed by 5-hydroxybenzimidazole synthase: thiC (Q3M24_07245).

## Modules complete in this genome
Cobalamin biosynthesis, cobyrinate a,c-diamide => cobalamin (M00122)
